Nitrotoluene degradation - Flagellimonas alginilytica
KEGG pathway faj00633
Organism: Flagellimonas alginilytica (Prokaryotes > Bacteria > Bacteroidota > Flagellimonas)
Projected from a reference pathway through KEGG orthologs, so not all of it need apply to this organism.
Only part of this genome's gene assignments is listed here.
Class: Metabolism > Xenobiotics biodegradation and metabolism

[Reactions]
* Trinitrotoluene => 4-Hydroxylamino-2,6-dinitrotoluene. Trinitrotoluene + 2 NADPH + 2 H+ <=> 4-Hydroxylamino-2,6-dinitrotoluene + 2 NADP+ + H2O (R08014, EC 1.-.-.-). Catalysed by nitroreductase / dihydropteridine reductase: nfsB (ABTP35_15945).
* Trinitrotoluene => 4-Hydroxylamino-2,6-dinitrotoluene. Trinitrotoluene + 2 NADH + 2 H+ <=> 4-Hydroxylamino-2,6-dinitrotoluene + 2 NAD+ + H2O (R08017, EC 1.-.-.-). Catalysed by nitroreductase / dihydropteridine reductase: nfsB.
* Trinitrotoluene => 2-Hydroxylamino-4,6-dinitrotoluene. Trinitrotoluene + 2 NADH + 2 H+ <=> 2-Hydroxylamino-4,6-dinitrotoluene + 2 NAD+ + H2O (R08042, EC 1.-.-.-). Catalysed by nitroreductase / dihydropteridine reductase: nfsB.
